Tetrahydrofolate interconversion in Rhodotorula diobovata

Class: One-carbon metabolism. Proteins placed by automatic annotation (unreviewed entries).

Member: glycine hydroxymethyltransferase (EC 2.1.2.1). Genes: DMC30DRAFT_30570 (A0A5C5FRJ6)
  (6R)-5,10-methylene-5,6,7,8-tetrahydrofolate + glycine + H2O = (6S)-5,6,7,8-tetrahydrofolate + L-serine [RHEA:15481]
Other members. Genes: DMC30DRAFT_449025 (A0A5C5FN02), DMC30DRAFT_399419 (A0A5C5FTY8), DMC30DRAFT_445224 (A0A5C5G3P9)
